RNA degradation - Candidatus Borrelia rubricentralis P9F1
KEGG pathway brur03018
Organism: Candidatus Borrelia rubricentralis P9F1 (Prokaryotes > Bacteria > Spirochaetota > Spirochaetales)
Derived from the reference map by orthology, which does not show that the pathway is active here.
Only part of this genome's gene assignments is listed here.
Class: Genetic Information Processing > Folding, sorting and degradation

Genes
* rho (QYZ68_01155): transcription termination factor Rho [K03628]
